Pathway: Vitamin B6 metabolism - Corynebacterium lactis
KEGG pathway clw00750
Organism: Corynebacterium lactis (Prokaryotes > Bacteria > Actinomycetota > Corynebacterium)
Derived from the reference map by orthology, which does not show that the pathway is active here.
Class: Metabolism > Metabolism of cofactors and vitamins

## Reactions
- 2-Oxo-3-hydroxy-4-phosphobutanoate <=> O-Phospho-4-hydroxy-L-threonine. O-Phospho-4-hydroxy-L-threonine + 2-Oxoglutarate <=> 2-Oxo-3-hydroxy-4-phosphobutanoate + L-Glutamate (R05085, EC 2.6.1.52). Catalysed by phosphoserine aminotransferase: CLAC_10020.
- D-Ribose 5-phosphate + D-Glyceraldehyde 3-phosphate + L-Glutamine => Pyridoxal phosphate. D-Ribose 5-phosphate + D-Glyceraldehyde 3-phosphate + L-Glutamine <=> Pyridoxal phosphate + L-Glutamate + 3 H2O + Orthophosphate (R10089, EC 4.3.3.6). Catalysed by pyridoxal 5'-phosphate synthase pdxS subunit: CLAC_05860; pyridoxal 5'-phosphate synthase pdxT subunit: CLAC_05870.
- O-Phospho-4-hydroxy-L-threonine => 4-Hydroxy-L-threonine. O-Phospho-4-hydroxy-L-threonine + H2O <=> 4-Hydroxy-L-threonine + Orthophosphate (R05086, EC 4.2.3.1). Catalysed by threonine synthase: CLAC_08210.
- Pyridoxal => Pyridoxal phosphate. ATP + Pyridoxal <=> ADP + Pyridoxal phosphate (R00174, EC 2.7.1.35). Catalysed by pyridoxine kinase: CLAC_01605.
- Pyridoxine => Pyridoxine phosphate. ATP + Pyridoxine <=> ADP + Pyridoxine phosphate (R01909, EC 2.7.1.35). Catalysed by pyridoxine kinase: CLAC_01605.
- Pyridoxamine => Pyridoxamine phosphate. ATP + Pyridoxamine <=> ADP + Pyridoxamine phosphate (R02493, EC 2.7.1.35). Catalysed by pyridoxine kinase: CLAC_01605.

## Modules complete in this genome
- Pyridoxal phosphate biosynthesis, R5P + glyceraldehyde-3P + glutamine => pyridoxal-P (M00916)
